EMBL GEMs Ferrithrix thermotolerans DSM 19514: Oxidative Phosphorylation
Organism: Ferrithrix thermotolerans DSM 19514
8 reactions and 11 genes.
The model file names no subsystems; reactions are grouped by the subsystem or pathway that their identifiers have in BiGG, VMH, KEGG or MetaCyc, so a group may be only a fragment of its pathway.

1. NADH dehydrogenase (menaquinone-8 & 0 protons)
   H+ + Menaquinone 8 + Nicotinamide adenine dinucleotide - reduced => Menaquinol 8 + Nicotinamide adenine dinucleotide  (cytosol)
   Genes: WP_084660164.1

2. NADH dehydrogenase (ubiquinone-8 )
   H+ + Nicotinamide adenine dinucleotide - reduced + Ubiquinone-8 => Nicotinamide adenine dinucleotide + Ubiquinol-8  (cytosol)
   Genes: WP_084660164.1

3. NADH dehydrogenase (demethylmenaquinone-8 & 0 protons)
   2-Demethylmenaquinone 8 + H+ + Nicotinamide adenine dinucleotide - reduced => 2-Demethylmenaquinol 8 + Nicotinamide adenine dinucleotide  (cytosol)
   Genes: WP_084660164.1

4. NADPH Quinone Reductase (Ubiquinone-8)
   H+ + Nicotinamide adenine dinucleotide phosphate - reduced + Ubiquinone-8 => Nicotinamide adenine dinucleotide phosphate + Ubiquinol-8  (cytosol)
   Genes: WP_072791813.1

5. QRr
   H+ + Nicotinamide adenine dinucleotide phosphate - reduced + Ubiquinone => Nicotinamide adenine dinucleotide phosphate + Ubiquinol  (cytosol)
   Genes: WP_084660296.1

6. Thioredoxin reductase (NADPH), EC 1.8.1.9
   H+ + Nicotinamide adenine dinucleotide phosphate - reduced + Oxidized thioredoxin => Nicotinamide adenine dinucleotide phosphate + Reduced thioredoxin  (cytosol)
   Genes: WP_072787734.1 or WP_072789793.1 or WP_072791630.1 or (WP_072791630.1 and WP_072791633.1) or (WP_072791630.1 and WP_072792109.1)

7. CYO1a
   2 H+ [cytosol] + 2 Ferricytochrome c [cytosol] + Ubiquinol [cytosol] => 2 H+ [extracellular space] + 2 Ferrocytochrome c C42H53FeN8O6S2 [cytosol] + Ubiquinone [cytosol]
   Genes: WP_072790109.1 and WP_084660260.1 and WP_084660261.1

8. CYO1b
   0.5 O2 + 2 Ferrocytochrome c C42H53FeN8O6S2 => H2O + 2 Ferricytochrome c  (cytosol)